Organism: Physcomitrium patens
Source: MapMan bin assignment (MapMan 3, cosmoss V1.6)

L10 (7):
Pp1s347_24V6.1, Pp1s447_11V6.1, Pp1s100_221V6.1, Pp1s22_94V6.1, Pp1s347_24V6.2, Pp1s2_197V6.1, Pp1s447_11V6.2

L11 (7):
Pp1s239_32V6.1, Pp1s239_32V6.2, Pp1s265_52V6.1, Pp1s2_412V6.1, Pp1s38_269V6.1, Pp1s41_304V6.1, Pp1s54_157V6.1

L12 (11):
Pp1s242_7V6.1, Pp1s280_55V6.1, Pp1s13_142V6.2, Pp1s78_212V6.1, Pp1s14_191V6.1, Pp1s13_142V6.1, Pp1s38_288V6.1, Pp1s280_63V6.1, Pp1s13_142V6.3, Pp1s104_128V6.1, Pp1s13_142V6.4

L13 (8):
Pp1s459_9V6.3 Pp1s126_52V6.1 Pp1s459_9V6.1 Pp1s459_9V6.2 Pp1s58_38V6.1 Pp1s21_106V6.1 Pp1s47_277V6.1 Pp1s347_31V6.1

L14 (6):
Pp1s83_247V6.2, Pp1s101_10V6.1, Pp1s438_20V6.1, Pp1s438_20V6.2, Pp1s83_247V6.1, Pp1s334_38V6.1

L4/L1 (5):
Pp1s10_102V6.1, Pp1s10_369V6.1, Pp1s18_113V6.1, Pp1s40_305V6.1, Pp1s40_305V6.2

L15 (6):
Pp1s134_151V6.1 Pp1s152_141V6.1 Pp1s28_15V6.1 Pp1s34_445V6.1 Pp1s68_114V6.1 Pp1s7_364V6.1

L16 (7):
Pp1s2_412V6.1, Pp1s38_269V6.1, Pp1s239_32V6.2, Pp1s265_52V6.1, Pp1s54_157V6.1, Pp1s239_32V6.1, Pp1s41_304V6.1

L17 (7):
Pp1s38_376V6.1, Pp1s38_376V6.2, Pp1s364_56V6.1, Pp1s97_74V6.1, Pp1s22_76V6.1, Pp1s97_78V6.1, Pp1s97_78V6.2

L7/L30/S12 (4):
Pp1s28_42V6.1 Pp1s34_345V6.1 Pp1s65_24V6.1 Pp1s65_29V6.1

L18 (6):
Pp1s2_233V6.1, Pp1s304_9V6.1, Pp1s45_11V6.1, Pp1s45_191V6.1, Pp1s536_8V6.1, Pp1s536_8V6.2

L19 (8):
Pp1s121_144V6.1 Pp1s302_25V6.1 Pp1s50_102V6.1 Pp1s83_173V6.1 Pp1s3_375V6.1 Pp1s144_37V6.1 Pp1s235_118V6.1 Pp1s83_174V6.1

L21 (5):
Pp1s107_181V6.1, Pp1s1_780V6.1, Pp1s298_23V6.1, Pp1s298_23V6.2, Pp1s91_107V6.1

L22 (8):
Pp1s180_116V6.1, Pp1s22_212V6.1, Pp1s22_214V6.1, Pp1s283_20V6.1, Pp1s39_76V6.1, Pp1s39_81V6.1, Pp1s457_15V6.1, Pp1s81_57V6.1

L23 (8):
Pp1s114_79V6.1, Pp1s15_152V6.1, Pp1s16_112V6.1, Pp1s280_69V6.1, Pp1s62_133V6.1, Pp1s62_136V6.1, Pp1s73_232V6.1, Pp1s73_232V6.2

L24 (8):
Pp1s140_99V6.1 Pp1s343_39V6.1 Pp1s43_13V6.1 Pp1s5_366V6.1 Pp1s60_271V6.1 Pp1s60_272V6.1 Pp1s63_123V6.1 Pp1s74_148V6.1

L26 (6):
Pp1s120_90V6.1, Pp1s13_138V6.1, Pp1s159_155V6.1, Pp1s30_298V6.1, Pp1s59_51V6.1, Pp1s69_191V6.1

L27 (6):
Pp1s101_74V6.1, Pp1s101_74V6.2, Pp1s221_49V6.1, Pp1s335_31V6.1, Pp1s335_31V6.2, Pp1s83_116V6.1

L28 (6):
Pp1s21_390V6.1, Pp1s505_8V6.1, Pp1s6118_1V6.1, Pp1s7_390V6.1, Pp1s98_65V6.1, Pp1s98_65V6.2

L29 (6):
Pp1s28_307V6.1 Pp1s58_102V6.1 Pp1s58_102V6.2 Pp1s79_253V6.1 Pp1s79_253V6.2 Pp1s79_253V6.3

L3 (6):
Pp1s330_36V6.1, Pp1s77_207V6.1, Pp1s154_131V6.1, Pp1s154_134V6.1, Pp1s330_36V6.3, Pp1s330_36V6.2

L30 (5):
Pp1s106_167V6.1 Pp1s13_391V6.1 Pp1s41_251V6.1 Pp1s50_55V6.1 Pp1s91_111V6.1

L31 (5):
Pp1s28_306V6.1, Pp1s79_255V6.1, Pp1s30_365V6.1, Pp1s58_106V6.1, Pp1s50_89V6.1

L32 (5):
Pp1s84_96V6.1, Pp1s98_19V6.1, Pp1s249_85V6.1, Pp1s138_118V6.1, Pp1s505_19V6.1

L34 (8):
Pp1s2_242V6.1, Pp1s76_47V6.1, Pp1s39_364V6.1, Pp1s2_268V6.1, Pp1s200_25V6.1, Pp1s44_229V6.1, Pp1s57_72V6.1, Pp1s39_344V6.1

L35 (4):
Pp1s6_426V6.1, Pp1s1_489V6.1, Pp1s133_93V6.1, Pp1s102_67V6.1

L36 (3):
Pp1s249_65V6.1, Pp1s34_151V6.1, Pp1s84_102V6.1

L37 (6):
Pp1s222_87V6.1, Pp1s83_87V6.1, Pp1s24_197V6.1, Pp1s3_512V6.1, Pp1s475_18V6.1, Pp1s152_133V6.1

L38 (5):
Pp1s227_122V6.1, Pp1s3_445V6.1, Pp1s46_212V6.1, Pp1s67_172V6.1, Pp1s288_10V6.1

L39 (2):
Pp1s89_150V6.1 Pp1s104_75V6.1

L40 (6):
Pp1s284_11V6.1 Pp1s268_35V6.1 Pp1s333_9V6.1 Pp1s241_60V6.1 Pp1s32_16V6.1 Pp1s330_45V6.1

L44 (6):
Pp1s22_326V6.1, Pp1s22_326V6.2, Pp1s6_198V6.1, Pp1s115_63V6.1, Pp1s2_415V6.1, Pp1s74_73V6.1

L5 (8):
Pp1s135_94V6.1 Pp1s364_3V6.1 Pp1s371_31V6.1 Pp1s371_31V6.2 Pp1s371_31V6.3 Pp1s38_329V6.1 Pp1s38_329V6.2 Pp1s97_115V6.1

L10A (3):
Pp1s427_1V6.1 Pp1s18_121V6.1 Pp1s40_297V6.1

L13A (5):
Pp1s174_48V6.1, Pp1s63_162V6.1, Pp1s75_223V6.1, Pp1s165_40V6.1, Pp1s80_110V6.1

L18A (9):
Pp1s101_218V6.1, Pp1s184_111V6.1, Pp1s44_13V6.1, Pp1s56_243V6.1, Pp1s56_243V6.2, Pp1s56_243V6.3, Pp1s5_178V6.1, Pp1s74_193V6.1, Pp1s74_193V6.2

L23A (5):
Pp1s146_96V6.1, Pp1s459_11V6.1, Pp1s46_72V6.1, Pp1s47_274V6.1, Pp1s47_274V6.2

L27A (7):
Pp1s10_210V6.1, Pp1s154_116V6.1, Pp1s400_20V6.1, Pp1s4_178V6.1, Pp1s57_180V6.1, Pp1s77_266V6.1, Pp1s8_10V6.1

L35A (7):
Pp1s102_133V6.1, Pp1s61_123V6.1, Pp1s45_64V6.1, Pp1s61_123V6.2, Pp1s1_549V6.1, Pp1s2_655V6.1, Pp1s52_116V6.1

L36A (6):
Pp1s115_63V6.1, Pp1s22_326V6.1, Pp1s22_326V6.2, Pp1s2_415V6.1, Pp1s6_198V6.1, Pp1s74_73V6.1

L37A (7):
Pp1s14_193V6.1, Pp1s1_348V6.1, Pp1s200_49V6.1, Pp1s2_289V6.1, Pp1s39_288V6.1, Pp1s39_288V6.2, Pp1s76_74V6.1

L7A (11):
Pp1s65_24V6.1, Pp1s149_30V6.1, Pp1s28_42V6.1, Pp1s34_345V6.1, Pp1s40_7V6.1, Pp1s37_339V6.1, Pp1s37_336V6.1, Pp1s211_31V6.1, Pp1s90_23V6.1, Pp1s149_35V6.1, Pp1s65_29V6.1

L6 (6):
Pp1s126_112V6.2, Pp1s126_115V6.2, Pp1s30_44V6.1, Pp1s126_115V6.1, Pp1s126_112V6.1, Pp1s59_122V6.1

L7 (10):
Pp1s163_37V6.1, Pp1s2_667V6.1, Pp1s2_667V6.2, Pp1s28_10V6.2, Pp1s28_10V6.1, Pp1s38_61V6.1, Pp1s243_40V6.2, Pp1s7_369V6.1, Pp1s243_40V6.1, Pp1s11_173V6.1

L8 (7):
Pp1s37_247V6.1 Pp1s37_247V6.2 Pp1s37_66V6.1 Pp1s582_3V6.1 Pp1s582_5V6.1 Pp1s91_27V6.1 Pp1s91_30V6.1

P0 (5):
Pp1s138_84V6.1, Pp1s138_84V6.2, Pp1s38_196V6.1, Pp1s39_424V6.1, Pp1s431_4V6.1

P1 (7):
Pp1s49_284V6.1, Pp1s28_131V6.1, Pp1s28_131V6.2, Pp1s134_153V6.1, Pp1s68_115V6.1, Pp1s152_152V6.1, Pp1s34_305V6.1

P2 (4):
Pp1s14_289V6.1 Pp1s30_261V6.1 Pp1s21_165V6.1 Pp1s409_34V6.1

P3 (2):
Pp1s266_20V6.1, Pp1s167_19V6.1

L9 (4):
Pp1s58_149V6.1 Pp1s327_43V6.1 Pp1s79_157V6.1 Pp1s164_98V6.1

Unknown (7):
Pp1s14_289V6.1, Pp1s21_165V6.1, Pp1s268_15V6.1, Pp1s30_261V6.1, Pp1s35_41V6.1, Pp1s391_22V6.1, Pp1s409_34V6.1

MapMan bin: protein > synthesis > ribosomal protein > eukaryotic > 60S subunit
Identifier: 29.2.1.2.2
Parent bin: protein > synthesis > ribosomal protein > eukaryotic
Child terms with annotated genes: protein > synthesis > ribosomal protein > eukaryotic > 60S subunit > L10 (7); protein > synthesis > ribosomal protein > eukaryotic > 60S subunit > L11 (7); protein > synthesis > ribosomal protein > eukaryotic > 60S subunit > L12 (11); protein > synthesis > ribosomal protein > eukaryotic > 60S subunit > L13 (8); protein > synthesis > ribosomal protein > eukaryotic > 60S subunit > L14 (6); protein > synthesis > ribosomal protein > eukaryotic > 60S subunit > L4/L1 (5); protein > synthesis > ribosomal protein > eukaryotic > 60S subunit > L15 (6); protein > synthesis > ribosomal protein > eukaryotic > 60S subunit > L16 (7); protein > synthesis > ribosomal protein > eukaryotic > 60S subunit > L17 (7); protein > synthesis > ribosomal protein > eukaryotic > 60S subunit > L7/L30/S12 (4); protein > synthesis > ribosomal protein > eukaryotic > 60S subunit > L18 (6); protein > synthesis > ribosomal protein > eukaryotic > 60S subunit > L19 (8); protein > synthesis > ribosomal protein > eukaryotic > 60S subunit > L21 (5); protein > synthesis > ribosomal protein > eukaryotic > 60S subunit > L22 (8); protein > synthesis > ribosomal protein > eukaryotic > 60S subunit > L23 (8); protein > synthesis > ribosomal protein > eukaryotic > 60S subunit > L24 (8); protein > synthesis > ribosomal protein > eukaryotic > 60S subunit > L26 (6); protein > synthesis > ribosomal protein > eukaryotic > 60S subunit > L27 (6); protein > synthesis > ribosomal protein > eukaryotic > 60S subunit > L28 (6); protein > synthesis > ribosomal protein > eukaryotic > 60S subunit > L29 (6); protein > synthesis > ribosomal protein > eukaryotic > 60S subunit > L3 (6); protein > synthesis > ribosomal protein > eukaryotic > 60S subunit > L30 (5); protein > synthesis > ribosomal protein > eukaryotic > 60S subunit > L31 (5); protein > synthesis > ribosomal protein > eukaryotic > 60S subunit > L32 (5); protein > synthesis > ribosomal protein > eukaryotic > 60S subunit > L34 (8); protein > synthesis > ribosomal protein > eukaryotic > 60S subunit > L35 (4); protein > synthesis > ribosomal protein > eukaryotic > 60S subunit > L36 (3); protein > synthesis > ribosomal protein > eukaryotic > 60S subunit > L37 (6); protein > synthesis > ribosomal protein > eukaryotic > 60S subunit > L38 (5); protein > synthesis > ribosomal protein > eukaryotic > 60S subunit > L39 (2); protein > synthesis > ribosomal protein > eukaryotic > 60S subunit > L40 (6); protein > synthesis > ribosomal protein > eukaryotic > 60S subunit > L44 (6); protein > synthesis > ribosomal protein > eukaryotic > 60S subunit > L5 (8); protein > synthesis > ribosomal protein > eukaryotic > 60S subunit > L10A (3); protein > synthesis > ribosomal protein > eukaryotic > 60S subunit > L13A (5); protein > synthesis > ribosomal protein > eukaryotic > 60S subunit > L18A (9); protein > synthesis > ribosomal protein > eukaryotic > 60S subunit > L23A (5); protein > synthesis > ribosomal protein > eukaryotic > 60S subunit > L27A (7); protein > synthesis > ribosomal protein > eukaryotic > 60S subunit > L35A (7); protein > synthesis > ribosomal protein > eukaryotic > 60S subunit > L36A (6); protein > synthesis > ribosomal protein > eukaryotic > 60S subunit > L37A (7); protein > synthesis > ribosomal protein > eukaryotic > 60S subunit > L7A (11); protein > synthesis > ribosomal protein > eukaryotic > 60S subunit > L6 (6); protein > synthesis > ribosomal protein > eukaryotic > 60S subunit > L7 (10); protein > synthesis > ribosomal protein > eukaryotic > 60S subunit > L8 (7); protein > synthesis > ribosomal protein > eukaryotic > 60S subunit > P0 (5); protein > synthesis > ribosomal protein > eukaryotic > 60S subunit > P1 (7); protein > synthesis > ribosomal protein > eukaryotic > 60S subunit > P2 (4); protein > synthesis > ribosomal protein > eukaryotic > 60S subunit > P3 (2); protein > synthesis > ribosomal protein > eukaryotic > 60S subunit > L9 (4); protein > synthesis > ribosomal protein > eukaryotic > 60S subunit > unknown (7)
